One subsystem of AGORA2 Natranaerovirga pectinivora DSM 24629, a genome-scale metabolic model of Natranaerovirga pectinivora DSM 24629, version 2.01: 112 reactions and 108 genes.
Reactions are grouped by the subsystem they have in other AGORA2 strains.

reaction | equation | compartment | EC | gene rule | PMID
Demand for ATP, Cytosolic | ATP + H2O → ADP + H+ + phosphate | cytoplasm | - | - | -
DNA replication | → DNA replication | cytoplasm | - | Natranaerovirga_pectinivora_DSM_24629__.RAST.CDS.2612 and (Natranaerovirga_pectinivora_DSM_24629__.RAST.CDS.1649 or Natranaerovirga_pectinivora_DSM_24629__.RAST.CDS.1865) and unknown gene and Natranaerovirga_pectinivora_DSM_24629__.RAST.CDS.2616 and Natranaerovirga_pectinivora_DSM_24629__.RAST.CDS.926 and Natranaerovirga_pectinivora_DSM_24629__.RAST.CDS.2617 and Natranaerovirga_pectinivora_DSM_24629__.RAST.CDS.2837 and unknown gene and (Natranaerovirga_pectinivora_DSM_24629__.RAST.CDS.2460 or Natranaerovirga_pectinivora_DSM_24629__.RAST.CDS.1805) and (Natranaerovirga_pectinivora_DSM_24629__.RAST.CDS.231 or Natranaerovirga_pectinivora_DSM_24629__.RAST.CDS.2814) and Natranaerovirga_pectinivora_DSM_24629__.RAST.CDS.1602 and (Natranaerovirga_pectinivora_DSM_24629__.RAST.CDS.825 or Natranaerovirga_pectinivora_DSM_24629__.RAST.CDS.1776) and Natranaerovirga_pectinivora_DSM_24629__.RAST.CDS.1287 and Natranaerovirga_pectinivora_DSM_24629__.RAST.CDS.1025 and Natranaerovirga_pectinivora_DSM_24629__.RAST.CDS.977 and Natranaerovirga_pectinivora_DSM_24629__.RAST.CDS.2613 and unknown gene and Natranaerovirga_pectinivora_DSM_24629__.RAST.CDS.2375 and unknown genes and Natranaerovirga_pectinivora_DSM_24629__.RAST.CDS.237 and (Natranaerovirga_pectinivora_DSM_24629__.RAST.CDS.824 or Natranaerovirga_pectinivora_DSM_24629__.RAST.CDS.268) and Natranaerovirga_pectinivora_DSM_24629__.RAST.CDS.1601 | -
Protein biosynthesis | → Protein biosynthesis | cytoplasm | - | Natranaerovirga_pectinivora_DSM_24629__.RAST.CDS.2230 and Natranaerovirga_pectinivora_DSM_24629__.RAST.CDS.1023 and Natranaerovirga_pectinivora_DSM_24629__.RAST.CDS.1047 and Natranaerovirga_pectinivora_DSM_24629__.RAST.CDS.347 and Natranaerovirga_pectinivora_DSM_24629__.RAST.CDS.2037 and Natranaerovirga_pectinivora_DSM_24629__.RAST.CDS.1140 and Natranaerovirga_pectinivora_DSM_24629__.RAST.CDS.2206 and Natranaerovirga_pectinivora_DSM_24629__.RAST.CDS.349 and Natranaerovirga_pectinivora_DSM_24629__.RAST.CDS.64 and Natranaerovirga_pectinivora_DSM_24629__.RAST.CDS.2823 and Natranaerovirga_pectinivora_DSM_24629__.RAST.CDS.1835 and Natranaerovirga_pectinivora_DSM_24629__.RAST.CDS.2214 and Natranaerovirga_pectinivora_DSM_24629__.RAST.CDS.2392 and Natranaerovirga_pectinivora_DSM_24629__.RAST.CDS.2229 and Natranaerovirga_pectinivora_DSM_24629__.RAST.CDS.2038 and Natranaerovirga_pectinivora_DSM_24629__.RAST.CDS.2455 and Natranaerovirga_pectinivora_DSM_24629__.RAST.CDS.2189 and Natranaerovirga_pectinivora_DSM_24629__.RAST.CDS.1494 and unknown gene and Natranaerovirga_pectinivora_DSM_24629__.RAST.CDS.1998 and Natranaerovirga_pectinivora_DSM_24629__.RAST.CDS.273 and Natranaerovirga_pectinivora_DSM_24629__.RAST.CDS.1957 and Natranaerovirga_pectinivora_DSM_24629__.RAST.CDS.2211 and Natranaerovirga_pectinivora_DSM_24629__.RAST.CDS.2238 and Natranaerovirga_pectinivora_DSM_24629__.RAST.CDS.2207 and Natranaerovirga_pectinivora_DSM_24629__.RAST.CDS.2368 and Natranaerovirga_pectinivora_DSM_24629__.RAST.CDS.2195 and Natranaerovirga_pectinivora_DSM_24629__.RAST.CDS.2461 and Natranaerovirga_pectinivora_DSM_24629__.RAST.CDS.2459 and Natranaerovirga_pectinivora_DSM_24629__.RAST.CDS.2208 and Natranaerovirga_pectinivora_DSM_24629__.RAST.CDS.1435 and Natranaerovirga_pectinivora_DSM_24629__.RAST.CDS.2239 and Natranaerovirga_pectinivora_DSM_24629__.RAST.CDS.2216 and Natranaerovirga_pectinivora_DSM_24629__.RAST.CDS.2221 and Natranaerovirga_pectinivora_DSM_24629__.RAST.CDS.2203 and Natranaerovirga_pectinivora_DSM_24629__.RAST.CDS.2130 and Natranaerovirga_pectinivora_DSM_24629__.RAST.CDS.2202 and Natranaerovirga_pectinivora_DSM_24629__.RAST.CDS.2209 and Natranaerovirga_pectinivora_DSM_24629__.RAST.CDS.2218 and Natranaerovirga_pectinivora_DSM_24629__.RAST.CDS.2204 and Natranaerovirga_pectinivora_DSM_24629__.RAST.CDS.1056 and Natranaerovirga_pectinivora_DSM_24629__.RAST.CDS.1496 and Natranaerovirga_pectinivora_DSM_24629__.RAST.CDS.2618 and Natranaerovirga_pectinivora_DSM_24629__.RAST.CDS.82 and Natranaerovirga_pectinivora_DSM_24629__.RAST.CDS.2194 and Natranaerovirga_pectinivora_DSM_24629__.RAST.CDS.2220 and Natranaerovirga_pectinivora_DSM_24629__.RAST.CDS.1022 and Natranaerovirga_pectinivora_DSM_24629__.RAST.CDS.2205 and Natranaerovirga_pectinivora_DSM_24629__.RAST.CDS.83 and Natranaerovirga_pectinivora_DSM_24629__.RAST.CDS.263 and Natranaerovirga_pectinivora_DSM_24629__.RAST.CDS.161 and Natranaerovirga_pectinivora_DSM_24629__.RAST.CDS.2227 and Natranaerovirga_pectinivora_DSM_24629__.RAST.CDS.2035 and Natranaerovirga_pectinivora_DSM_24629__.RAST.CDS.2190 and Natranaerovirga_pectinivora_DSM_24629__.RAST.CDS.1501 and Natranaerovirga_pectinivora_DSM_24629__.RAST.CDS.2228 and Natranaerovirga_pectinivora_DSM_24629__.RAST.CDS.2219 and Natranaerovirga_pectinivora_DSM_24629__.RAST.CDS.249 and Natranaerovirga_pectinivora_DSM_24629__.RAST.CDS.2213 and Natranaerovirga_pectinivora_DSM_24629__.RAST.CDS.2232 and Natranaerovirga_pectinivora_DSM_24629__.RAST.CDS.1658 and Natranaerovirga_pectinivora_DSM_24629__.RAST.CDS.277 and Natranaerovirga_pectinivora_DSM_24629__.RAST.CDS.2201 and Natranaerovirga_pectinivora_DSM_24629__.RAST.CDS.1057 and Natranaerovirga_pectinivora_DSM_24629__.RAST.CDS.1024 and Natranaerovirga_pectinivora_DSM_24629__.RAST.CDS.2215 and unknown gene and Natranaerovirga_pectinivora_DSM_24629__.RAST.CDS.2639 and Natranaerovirga_pectinivora_DSM_24629__.RAST.CDS.239 and Natranaerovirga_pectinivora_DSM_24629__.RAST.CDS.2188 and Natranaerovirga_pectinivora_DSM_24629__.RAST.CDS.2210 and unknown gene and (Natranaerovirga_pectinivora_DSM_24629__.RAST.CDS.1513 or Natranaerovirga_pectinivora_DSM_24629__.RAST.CDS.610) and Natranaerovirga_pectinivora_DSM_24629__.RAST.CDS.1634 and Natranaerovirga_pectinivora_DSM_24629__.RAST.CDS.2217 and unknown gene and Natranaerovirga_pectinivora_DSM_24629__.RAST.CDS.2212 | -
RNA transcription | → RNA transcription | cytoplasm | - | Natranaerovirga_pectinivora_DSM_24629__.RAST.CDS.267 and Natranaerovirga_pectinivora_DSM_24629__.RAST.CDS.2481 and Natranaerovirga_pectinivora_DSM_24629__.RAST.CDS.2482 and unknown gene and Natranaerovirga_pectinivora_DSM_24629__.RAST.CDS.276 and Natranaerovirga_pectinivora_DSM_24629__.RAST.CDS.2192 and Natranaerovirga_pectinivora_DSM_24629__.RAST.CDS.1286 and Natranaerovirga_pectinivora_DSM_24629__.RAST.CDS.1642 and unknown gene and Natranaerovirga_pectinivora_DSM_24629__.RAST.CDS.2191 and Natranaerovirga_pectinivora_DSM_24629__.RAST.CDS.2231 and Natranaerovirga_pectinivora_DSM_24629__.RAST.CDS.2619 and Natranaerovirga_pectinivora_DSM_24629__.RAST.CDS.2080 | -
Boundary reactions, cytoplasm, leaves the system: 4-Hydroxy-benzyl alcohol; 5-deoxyribose; Biotin.
Boundary reactions, cytoplasm, both ways: 4,5-dihydroxy-2,3-pentanedione; Produced biomass; Peptidoglycan polymer (n-1 subunits).
Boundary reactions, extracellular, both ways: 1,2-Diacyl-sn-glycerol (dioctadecanoyl, n-C18:0); meso-2,6-Diaminoheptanedioate; Acetate; Acetaldehyde; N-acetyl-D-glucosamine; Adenosylcobalamin; L-alanine; L-alanyl-L-aspartate; L-alanyl-L-glutamine; L-alanyl-L-glutamate; L-alanylglycine; L-alanyl-L-histidine; L-alanyl-L-leucine; L-alanyl-L-threonine; L-arabinose; Arbutin; Biotin; Butyrate; calcium(2+); Cob(I)alamin; Cob(II)alamin; Cadmium; L-cysteinylglycine; Choline; Chloride; Carbon dioxide; Co2+; Cu2+; 2-deoxy-D-ribose; Ethanol; Fe2+; Fe3+; Ferrichrome; Formate; D-Fructose; Fumarate; galactitol; D-Galacturonate; D-Glucosamine; glycolaldehyde; D-glucose; L-glutamine; L-glutamate; Glycine; Glycyl-L-asparagine; Glycyl-L-aspartate; Glycerol; Gly-Cys; Glycyl-L-glutamine; Glycyl-L-glutamate; Glycylleucine; Glycyl-L-methionine; Glycylphenylalanine; Glycylproline; Glycyl-L-tyrosine; proton; Water; Hg2+; Hypoxanthine; L-isoleucine; potassium; D-lactate; Lactose; L-leucine; L-lysine; Maltose; D-Mannose; D-Methionine; L-methionine; L-methionyl-L-alanine; L-methionine-R-sulfoxide; L-Methionine Sulfoxide; magnesium; Mn2+; D-Mannitol; Molybdate; Menaquinone 7; Sodium; Ammonium; O2; Ornithine; Lead; Protoheme; hydrogenphosphate; Propionate; L-proline; Putrescine; D-ribose; Salicin; D-glucitol; L-serine; Siroheme; sulfate; Spermidine; Succinate; Sucrose; Thiamin; L-threonine; Trehalose; uracil; L-valine; Zinc.

Genes: Natranaerovirga_pectinivora_DSM_24629__.RAST.CDS.2612, Natranaerovirga_pectinivora_DSM_24629__.RAST.CDS.1649, Natranaerovirga_pectinivora_DSM_24629__.RAST.CDS.1865, Natranaerovirga_pectinivora_DSM_24629__.RAST.CDS.2616, Natranaerovirga_pectinivora_DSM_24629__.RAST.CDS.926, Natranaerovirga_pectinivora_DSM_24629__.RAST.CDS.2617, Natranaerovirga_pectinivora_DSM_24629__.RAST.CDS.2837, Natranaerovirga_pectinivora_DSM_24629__.RAST.CDS.2460, Natranaerovirga_pectinivora_DSM_24629__.RAST.CDS.1805, Natranaerovirga_pectinivora_DSM_24629__.RAST.CDS.231, Natranaerovirga_pectinivora_DSM_24629__.RAST.CDS.2814, Natranaerovirga_pectinivora_DSM_24629__.RAST.CDS.1602, Natranaerovirga_pectinivora_DSM_24629__.RAST.CDS.825, Natranaerovirga_pectinivora_DSM_24629__.RAST.CDS.1776, Natranaerovirga_pectinivora_DSM_24629__.RAST.CDS.1287, Natranaerovirga_pectinivora_DSM_24629__.RAST.CDS.1025, Natranaerovirga_pectinivora_DSM_24629__.RAST.CDS.977, Natranaerovirga_pectinivora_DSM_24629__.RAST.CDS.2613, Natranaerovirga_pectinivora_DSM_24629__.RAST.CDS.2375, Natranaerovirga_pectinivora_DSM_24629__.RAST.CDS.237, Natranaerovirga_pectinivora_DSM_24629__.RAST.CDS.824, Natranaerovirga_pectinivora_DSM_24629__.RAST.CDS.268, Natranaerovirga_pectinivora_DSM_24629__.RAST.CDS.1601, Natranaerovirga_pectinivora_DSM_24629__.RAST.CDS.2230, Natranaerovirga_pectinivora_DSM_24629__.RAST.CDS.1023, Natranaerovirga_pectinivora_DSM_24629__.RAST.CDS.1047, Natranaerovirga_pectinivora_DSM_24629__.RAST.CDS.347, Natranaerovirga_pectinivora_DSM_24629__.RAST.CDS.2037, Natranaerovirga_pectinivora_DSM_24629__.RAST.CDS.1140, Natranaerovirga_pectinivora_DSM_24629__.RAST.CDS.2206, Natranaerovirga_pectinivora_DSM_24629__.RAST.CDS.349, Natranaerovirga_pectinivora_DSM_24629__.RAST.CDS.64, Natranaerovirga_pectinivora_DSM_24629__.RAST.CDS.2823, Natranaerovirga_pectinivora_DSM_24629__.RAST.CDS.1835, Natranaerovirga_pectinivora_DSM_24629__.RAST.CDS.2214, Natranaerovirga_pectinivora_DSM_24629__.RAST.CDS.2392, Natranaerovirga_pectinivora_DSM_24629__.RAST.CDS.2229, Natranaerovirga_pectinivora_DSM_24629__.RAST.CDS.2038, Natranaerovirga_pectinivora_DSM_24629__.RAST.CDS.2455, Natranaerovirga_pectinivora_DSM_24629__.RAST.CDS.2189, Natranaerovirga_pectinivora_DSM_24629__.RAST.CDS.1494, Natranaerovirga_pectinivora_DSM_24629__.RAST.CDS.1998, Natranaerovirga_pectinivora_DSM_24629__.RAST.CDS.273, Natranaerovirga_pectinivora_DSM_24629__.RAST.CDS.1957, Natranaerovirga_pectinivora_DSM_24629__.RAST.CDS.2211, Natranaerovirga_pectinivora_DSM_24629__.RAST.CDS.2238, Natranaerovirga_pectinivora_DSM_24629__.RAST.CDS.2207, Natranaerovirga_pectinivora_DSM_24629__.RAST.CDS.2368, Natranaerovirga_pectinivora_DSM_24629__.RAST.CDS.2195, Natranaerovirga_pectinivora_DSM_24629__.RAST.CDS.2461, Natranaerovirga_pectinivora_DSM_24629__.RAST.CDS.2459, Natranaerovirga_pectinivora_DSM_24629__.RAST.CDS.2208, Natranaerovirga_pectinivora_DSM_24629__.RAST.CDS.1435, Natranaerovirga_pectinivora_DSM_24629__.RAST.CDS.2239, Natranaerovirga_pectinivora_DSM_24629__.RAST.CDS.2216, Natranaerovirga_pectinivora_DSM_24629__.RAST.CDS.2221, Natranaerovirga_pectinivora_DSM_24629__.RAST.CDS.2203, Natranaerovirga_pectinivora_DSM_24629__.RAST.CDS.2130, Natranaerovirga_pectinivora_DSM_24629__.RAST.CDS.2202, Natranaerovirga_pectinivora_DSM_24629__.RAST.CDS.2209, Natranaerovirga_pectinivora_DSM_24629__.RAST.CDS.2218, Natranaerovirga_pectinivora_DSM_24629__.RAST.CDS.2204, Natranaerovirga_pectinivora_DSM_24629__.RAST.CDS.1056, Natranaerovirga_pectinivora_DSM_24629__.RAST.CDS.1496, Natranaerovirga_pectinivora_DSM_24629__.RAST.CDS.2618, Natranaerovirga_pectinivora_DSM_24629__.RAST.CDS.82, Natranaerovirga_pectinivora_DSM_24629__.RAST.CDS.2194, Natranaerovirga_pectinivora_DSM_24629__.RAST.CDS.2220, Natranaerovirga_pectinivora_DSM_24629__.RAST.CDS.1022, Natranaerovirga_pectinivora_DSM_24629__.RAST.CDS.2205, Natranaerovirga_pectinivora_DSM_24629__.RAST.CDS.83, Natranaerovirga_pectinivora_DSM_24629__.RAST.CDS.263, Natranaerovirga_pectinivora_DSM_24629__.RAST.CDS.161, Natranaerovirga_pectinivora_DSM_24629__.RAST.CDS.2227, Natranaerovirga_pectinivora_DSM_24629__.RAST.CDS.2035, Natranaerovirga_pectinivora_DSM_24629__.RAST.CDS.2190, Natranaerovirga_pectinivora_DSM_24629__.RAST.CDS.1501, Natranaerovirga_pectinivora_DSM_24629__.RAST.CDS.2228, Natranaerovirga_pectinivora_DSM_24629__.RAST.CDS.2219, Natranaerovirga_pectinivora_DSM_24629__.RAST.CDS.249, Natranaerovirga_pectinivora_DSM_24629__.RAST.CDS.2213, Natranaerovirga_pectinivora_DSM_24629__.RAST.CDS.2232, Natranaerovirga_pectinivora_DSM_24629__.RAST.CDS.1658, Natranaerovirga_pectinivora_DSM_24629__.RAST.CDS.277, Natranaerovirga_pectinivora_DSM_24629__.RAST.CDS.2201, Natranaerovirga_pectinivora_DSM_24629__.RAST.CDS.1057, Natranaerovirga_pectinivora_DSM_24629__.RAST.CDS.1024, Natranaerovirga_pectinivora_DSM_24629__.RAST.CDS.2215, Natranaerovirga_pectinivora_DSM_24629__.RAST.CDS.2639, Natranaerovirga_pectinivora_DSM_24629__.RAST.CDS.239, Natranaerovirga_pectinivora_DSM_24629__.RAST.CDS.2188, Natranaerovirga_pectinivora_DSM_24629__.RAST.CDS.2210, Natranaerovirga_pectinivora_DSM_24629__.RAST.CDS.1513, Natranaerovirga_pectinivora_DSM_24629__.RAST.CDS.610, Natranaerovirga_pectinivora_DSM_24629__.RAST.CDS.1634, Natranaerovirga_pectinivora_DSM_24629__.RAST.CDS.2217, Natranaerovirga_pectinivora_DSM_24629__.RAST.CDS.2212, Natranaerovirga_pectinivora_DSM_24629__.RAST.CDS.267, Natranaerovirga_pectinivora_DSM_24629__.RAST.CDS.2481, Natranaerovirga_pectinivora_DSM_24629__.RAST.CDS.2482, Natranaerovirga_pectinivora_DSM_24629__.RAST.CDS.276, Natranaerovirga_pectinivora_DSM_24629__.RAST.CDS.2192, Natranaerovirga_pectinivora_DSM_24629__.RAST.CDS.1286, Natranaerovirga_pectinivora_DSM_24629__.RAST.CDS.1642, Natranaerovirga_pectinivora_DSM_24629__.RAST.CDS.2191, Natranaerovirga_pectinivora_DSM_24629__.RAST.CDS.2231, Natranaerovirga_pectinivora_DSM_24629__.RAST.CDS.2619, Natranaerovirga_pectinivora_DSM_24629__.RAST.CDS.2080

Subsystem: Exchange/demand reaction